Chlorophyll biosynthesis in Cyprinus carpio carpio

Class: Porphyrin-containing compound metabolism. Proteins placed by automatic annotation (unreviewed entries).

Other members. Genes: ENSCCRG00000055688.1 (A0A8C1HAP5)
